Clusters of the STRING functional association network
Organism: Arabidopsis thaliana
Each line gives the genes, then the name.

AT3G54040, DTX8, T16B24.15, M4I22.100, DTX2 -> Mixed, incl. PAR1 protein, and Nodulin-like
GASA4, LCR64, LCR65, T10I14.6, PDF1 -> Mixed, incl. Protodermal factor 1, and Gibberellin regulated protein
MDN1, T9J23.9, F4HR92_ARATH, T8L23.12, T13C7.3, F6G3.180, LIP2, LRB3, CTG10, SCPL12, UGT79B8, LRB1, OR23, F12G12, K21C13, F25E4, F2H17, F19N2, TBL11, PAP27, FAF2, GC1, T15D22.5, F16B22.20, SCPL52, WAKL10, RH30, F24G16.200, PSI3, AT1G73810, BPC2, FLR1, MOB24.6, PES2, PER56, SKIP4, NOGC1, EGC2, NHL13 -> Mostly uncharacterized, incl. cGMP metabolic process, and BTB/POZ domain-containing protein POB1-like
MDN1, F4HR92_ARATH, T13C7.3, F6G3.180, LIP2, LRB3, CTG10, SCPL12, UGT79B8, LRB1, OR23, TBL11, FAF2, GC1, F16B22.20, SCPL52, WAKL10, RH30, PSI3, BPC2, FLR1, PES2, SKIP4, NOGC1, EGC2 -> Mixed, incl. cGMP metabolic process, and BTB/POZ domain-containing protein POB1-like
F4HR92_ARATH, T13C7.3, LRB3, CTG10, SCPL12, UGT79B8, LRB1, OR23, TBL11, GC1, F16B22.20, SCPL52, WAKL10, RH30, PSI3, SKIP4, NOGC1, EGC2 -> Mixed, incl. cGMP metabolic process, and BTB/POZ domain-containing protein POB1-like
F4HR92_ARATH, LRB3, CTG10, LRB1, OR23, TBL11, GC1, F16B22.20, WAKL10, SKIP4, NOGC1, EGC2 -> Mixed, incl. cGMP metabolic process, and BTB/POZ domain-containing protein POB1-like
LRB3, TBL11, GC1, F16B22.20, WAKL10, NOGC1 -> cGMP metabolic process, and BTB/POZ domain-containing protein POB1-like
T13C7.3, SCPL12, UGT79B8, SCPL52, RH30, PSI3 -> Mixed, incl. Response to peptide hormone, and Cellular response to UV-B
MDN1, LIP2, FAF2, BPC2, FLR1, PES2 -> Mixed, incl. Sigma-54 interaction domain, ATP-binding site 1, and Phytol metabolic process
T9J23.9, T8L23.12, F12G12, K21C13, F25E4, F2H17, F19N2, PAP27, F24G16.200, AT1G73810, MOB24.6, PER56, NHL13 -> Mostly uncharacterized, incl. Purple acid phosphatase, Fn3-like domain, and Glycosyltransferase BC10-like
T9J23.9, K21C13, F2H17, F19N2, F24G16.200 -> Fungicide
T8L23.12, F12G12, AT1G73810, MOB24.6, PER56, NHL13 -> Mixed, incl. Glycosyltransferase BC10-like, and Late embryogenesis abundant protein
IQD19, IQD12, T4O12.20, TRM3, TRM15, B3H6G9_ARATH, B3H6R4_ARATH, TRM32, F5M15.23, F2D10.23, TRM26, IQD29, THG1, IQD5, TRM6, iqd17, IQD25, K2A18.26, MXH1.19, TRM31, TRM13, KLCR1, iqd9, TRM4, IQD7, PIMT1, T7M7.21, IQD30, FOP, PIMT2, T13J8.130, TRM8, IQD16, WDL3, IQD28, IQD31, iqd33, RAP2-1, TYW1, T19J18.2, MDP40, TON2, MNF13.1, TON1B, TON1A, LNG1, F18O14.20, MAA21_60, LNG2, IQD20, IQD1, T1G12.8, F5F19.1 -> Mixed, incl. Domain of unknown function DUF4005, and Domain of unknown function DUF4378
IQD19, IQD12, TRM3, TRM15, B3H6R4_ARATH, TRM32, TRM26, IQD29, THG1, IQD5, TRM6, iqd17, IQD25, K2A18.26, MXH1.19, TRM31, TRM13, KLCR1, iqd9, TRM4, IQD7, IQD30, FOP, TRM8, IQD16, WDL3, IQD28, IQD31, iqd33, RAP2-1, TYW1, T19J18.2, MDP40, TON2, MNF13.1, TON1B, TON1A, LNG1, MAA21_60, LNG2, IQD20, IQD1, T1G12.8, F5F19.1 -> Mixed, incl. Domain of unknown function DUF4005, and Domain of unknown function DUF4378
IQD19, IQD12, TRM15, B3H6R4_ARATH, IQD29, IQD5, iqd17, IQD25, MXH1.19, KLCR1, iqd9, IQD7, IQD30, IQD16, WDL3, IQD28, IQD31, iqd33, RAP2-1, MDP40, LNG1, IQD20, IQD1, T1G12.8, F5F19.1 -> Domain of unknown function DUF4005, and Short calmodulin-binding motif containing conserved Ile and Gln residues.
IQD19, IQD29, iqd17, MXH1.19, iqd9, IQD7, IQD30, WDL3, IQD28, IQD31, iqd33, RAP2-1, MDP40, T1G12.8, F5F19.1 -> Domain of unknown function DUF4005, and Cytokinesis, site selection
IQD19, IQD29, iqd17, MXH1.19, iqd9, IQD28, IQD31, iqd33, T1G12.8, F5F19.1 -> Domain of unknown function DUF4005, and Short calmodulin-binding motif containing conserved Ile and Gln residues.
IQD19, IQD29, iqd9, T1G12.8, F5F19.1 -> Domain of unknown function DUF4005
IQD12, TRM15, B3H6R4_ARATH, IQD25, KLCR1, IQD1 -> Mixed, incl. MalT-like TPR region, and Domain of unknown function DUF3741
TRM3, TRM32, TRM26, THG1, TRM6, K2A18.26, TRM31, TRM13, TRM4, FOP, TRM8, TYW1, T19J18.2, TON2, MNF13.1, TON1B, TON1A, MAA21_60, LNG2 -> Domain of unknown function DUF4378, and Preprophase band assembly
TRM3, TRM32, TRM26, TRM6, K2A18.26, TRM31, TRM4, FOP, TON2, TON1B, TON1A, LNG2 -> Mixed, incl. Preprophase band assembly, and Protein LONGIFOLIA 1/2
TRM6, FOP, TON2, TON1B, TON1A, LNG2 -> Preprophase band assembly, and Protein LONGIFOLIA 1/2
TRM13, TRM8, TYW1, T19J18.2, MAA21_60 -> Wybutosine metabolic process, and Establishment of spindle orientation
T4O12.20, B3H6G9_ARATH, F5M15.23, PIMT1, PIMT2, F18O14.20 -> Mixed, incl. Protein-L-isoaspartate(D-aspartate) O-methyltransferase, and Methyltransferase Ppm1/Ppm2/Tcmp
AT3G26140, K19P17.19, A8MRV7_ARATH, F14J9.10, F24H14.11, F4J5L3_ARATH, XYL2, Dl4655c, GATL9, dl4155w, SAUR34, ADS1, F24G24.70, T16K5.80, T25N20.10, Q1G3B4_ARATH, T18D12.120, F5A8.14, ROPGAP5, WOX2, F25P12.84, ATL54, F20M17.22, T2H3.12, GH9B18, PLP9, Q940N3_ARATH, EXL2, F17O14.23, PME58, AT1G28710, Q9LJV8_ARATH, IQD26, IQD10, BXL3, F18C1.9, ESR1, SAUR10, TBL32, F16A16.110, F16J13.210 -> Mostly uncharacterized, incl. Embryonic pattern specification, and Lipase, GDSL, active site
AT3G26140, K19P17.19, A8MRV7_ARATH, F24H14.11, F4J5L3_ARATH, XYL2, GATL9, dl4155w, SAUR34, ADS1, F24G24.70, T25N20.10, Q1G3B4_ARATH, T18D12.120, F5A8.14, WOX2, GH9B18, PLP9, EXL2, F17O14.23, PME58, AT1G28710, Q9LJV8_ARATH, IQD26, IQD10, BXL3, F18C1.9, ESR1, SAUR10, TBL32, F16A16.110, F16J13.210 -> Mostly uncharacterized, incl. Embryonic pattern specification, and Lipase, GDSL, active site
AT3G26140, A8MRV7_ARATH, dl4155w, SAUR34, ADS1, T25N20.10, Q1G3B4_ARATH, PLP9, EXL2, PME58, AT1G28710, SAUR10, F16A16.110 -> Mostly uncharacterized, incl. Ricin B, lectin domain, and Response to low fluence red light stimulus
AT3G26140, A8MRV7_ARATH, dl4155w, ADS1, T25N20.10, AT1G28710 -> Mixed, incl. Ricin B, lectin domain, and Acyl-CoA desaturase
F4IP14_ARATH, F28J12.120-2, Q1G3Y7_ARATH, RAD5B, RH35 -> Mixed, incl. Conserved mid region of cactin, and DDX41, DEAD-box helicase domain
K19P17.19, F24H14.11, F4J5L3_ARATH, GATL9, F24G24.70, T18D12.120, WOX2, GH9B18, F17O14.23, Q9LJV8_ARATH, IQD26, IQD10, F18C1.9, ESR1, F16J13.210 -> Mostly uncharacterized, incl. Fruit valve development, and Cotyledon boundary formation
K19P17.19, F4J5L3_ARATH, T18D12.120, IQD26, IQD10, F16J13.210 -> Mixed, incl. Domain of unknown function DUF4005, and Lipase, GDSL, active site
F24H14.11, F24G24.70, WOX2, Q9LJV8_ARATH, ESR1 -> Mixed, incl. Cotyledon boundary formation, and PLD-regulated protein1-like
F14J9.10, Dl4655c, ROPGAP5, F25P12.84, ATL54, Q940N3_ARATH -> Mixed, incl. Rho GTPase-activating protein 1-5, and RING-H2 finger protein ATL10/ATL75-79-like
AT4G16380, F18A5.190, F4IHC3_ARATH, T15G18.150, Dl4470c, F4K9Y3_ARATH, CHX13, GRXS8, GRXS4, GRXS5, GRXS3, EFL1, GRXC12, PDLP7, F6F3.32, KTI1, F5O11.19, T2P4.8, F13B15.9, F18A5.210, ERF061, T23K23.8, T18K17.22, SCPL3, HIPP42, MQD19.7, K18B18.8, BRG1, MXC20.12, NPF4.7, GRXS10, GRXS6, F17A13.90, BHLH81, F2N1.2, ALA11, T24I21.7, T11I11.190 -> Mixed, incl. Glutaredoxin-like, plant II, and Nodulin-like
AT4G16380, F18A5.190, F4IHC3_ARATH, T15G18.150, Dl4470c, F4K9Y3_ARATH, CHX13, EFL1, PDLP7, F5O11.19, F13B15.9, F18A5.210, ERF061, T23K23.8, SCPL3, HIPP42, MQD19.7, BRG1, MXC20.12, GRXS10, GRXS6, BHLH81, F2N1.2, ALA11 -> Mostly uncharacterized, incl. Glutaredoxin-like, plant II, and METABOLIC NETWORK MODULATOR 1-like
AT4G16380, F18A5.190, F4IHC3_ARATH, T15G18.150, CHX13, PDLP7, F5O11.19, F13B15.9, F18A5.210, T23K23.8, SCPL3, HIPP42, MXC20.12, F2N1.2, ALA11 -> Mostly uncharacterized, incl. METABOLIC NETWORK MODULATOR 1-like, and Double-strand break repair involved in meiotic recombination
F4IHC3_ARATH, T15G18.150, F5O11.19, F13B15.9, F18A5.210, T23K23.8, SCPL3, MXC20.12, F2N1.2, ALA11 -> Mixed, incl. METABOLIC NETWORK MODULATOR 1-like, and Double-strand break repair involved in meiotic recombination
F4IHC3_ARATH, T15G18.150, F13B15.9, F18A5.210, F2N1.2 -> Mixed, incl. Double-strand break repair involved in meiotic recombination, and ANTH domain
F5O11.19, T23K23.8, SCPL3, MXC20.12, ALA11 -> Mixed, incl. METABOLIC NETWORK MODULATOR 1-like, and P-type ATPase, N-terminal
AT4G16380, F18A5.190, CHX13, PDLP7, HIPP42 -> Mixed, incl. Magnesium transporter NIPA, and RHO GTPases Activate WASPs and WAVEs
